A KEGG organism pathway
Organism: Thermoactinomyces vulgaris (Prokaryotes > Bacteria > Bacilli > Thermoactinomyces)
Genes are placed on KEGG's reference pathway by orthology. The organism may not use every step.

## Reactions
- CDP-choline + (FucNAc4N)1 (GalNAc)2 (Glc)1 (Rib-ol)1 (P)1 (PP-Und)1 => (Cho)1 (FucNAc4N)1 (GalNAc)2 (Glc)1 (Rib-ol)1 (P)2 (PP-Und)1. CDP-choline + G13199 <=> CMP + G13200 (R12821, EC 2.7.8.-). Catalysed by lipopolysaccharide cholinephosphotransferase: AB849_006680.
- di-trans,poly-cis-Undecaprenyl diphosphate => di-trans,poly-cis-Undecaprenyl phosphate. di-trans,poly-cis-Undecaprenyl diphosphate + H2O <=> di-trans,poly-cis-Undecaprenyl phosphate + Orthophosphate (R05627, EC 3.6.1.27). Catalysed by undecaprenyl-diphosphatase: AB849_001585.
- UDP-D-glucose + 1,2-Diacyl-sn-glycerol => beta-Glc-DAG. UDP-D-glucose + 1,2-Diacyl-sn-glycerol <=> UDP + beta-Glc-DAG (R12898, EC 2.4.1.315). Catalysed by processive 1,2-diacylglycerol beta-glucosyltransferase: AB849_007390, AB849_010080.
- UDP-D-glucose + beta-Glc-DAG => Glc2-DAG. UDP-D-glucose + beta-Glc-DAG <=> UDP + Glc2-DAG (R12899, EC 2.4.1.315). Catalysed by processive 1,2-diacylglycerol beta-glucosyltransferase: AB849_007390, AB849_010080.

## Other genes on the map
- AB849_005555: LytR family transcriptional regulator [K01005; EC 2.7.8.-]
- AB849_005590: LytR family transcriptional regulator [K01005; EC 2.7.8.-]

This pathway is Teichoic acid biosynthesis - Thermoactinomyces vulgaris.
KEGG pathway tvu00552
Class: Metabolism > Glycan biosynthesis and metabolism
